Organism: Selaginella moellendorffii
Source: MapMan bin assignment (PLAZA 5.0)

Ketopantoate hydroxymethyltransferase (3):
SMO144G0210, SMO356G0035, SMO119G0299

Pantoate:beta-alanine ligase (2):
SMO144G0038, SMO351G0371

MapMan bin: Coenzyme metabolism > coenzyme A biosynthesis > pantothenate biosynthesis
Identifier: 7.4.1
Parent bin: Coenzyme metabolism > coenzyme A biosynthesis
Child terms with annotated genes: Coenzyme metabolism > coenzyme A biosynthesis > pantothenate biosynthesis > ketopantoate hydroxymethyltransferase (3); Coenzyme metabolism > coenzyme A biosynthesis > pantothenate biosynthesis > pantoate:beta-alanine ligase (2)
